# amino acid metabolism > degradation > aspartate family > methionine > methionine gamma-lyase

Organism: Chlamydomonas reinhardtii
Source: MapMan bin assignment (MapMan 3, JGI v5.5)

Genes assigned to this bin (1):
- CHLRE_10g426152v5 (uncharacterized protein)

Identifier: 13.2.3.4.1
Parent bin: amino acid metabolism > degradation > aspartate family > methionine
